Organism: Brassica rapa
Source: MapMan bin assignment (PLAZA 5.0)

Genes assigned to this bin (2):
- BraA08t34481Z
- BraA09t39234Z

MapMan bin: Protein homeostasis > ubiquitin-proteasome system > 26S proteasome > 19S regulatory particle > non-ATPase components > regulatory component RPN6
Identifier: 19.2.5.2.2.5
Parent bin: Protein homeostasis > ubiquitin-proteasome system > 26S proteasome > 19S regulatory particle > non-ATPase components
